MapMan bin: External stimuli response > drought > stomatal closure signalling
Species: Phyllostachys edulis
Database: MapMan bin assignment (PLAZA 5.0)
Identifier: 26.5.1
Parent bin: External stimuli response > drought
Child terms with annotated genes: External stimuli response > drought > stomatal closure signalling > histone methylase (CAU1/PRMT5) (2); External stimuli response > drought > stomatal closure signalling > calcium sensor (CAS) (2)

External stimuli response > drought > stomatal closure signalling > histone methylase (CAU1/PRMT5) (2):
PH02Gene14346, PH02Gene29380

External stimuli response > drought > stomatal closure signalling > calcium sensor (CAS) (2):
PH02Gene16468, PH02Gene08127
